MapMan bin: Protein biosynthesis > aminoacyl-tRNA synthetase activities > isoleucine-tRNA ligase
Species: Manihot esculenta
Database: MapMan bin assignment (MapMan store resource 540)
Identifier: 17.2.11
Parent bin: Protein biosynthesis > aminoacyl-tRNA synthetase activities

Genes assigned to this bin (2):
- LOC110611383 (isoleucine--tRNA ligase, chloroplastic/mitochondrial)
- LOC110613136 (isoleucine--tRNA ligase, cytoplasmic)
